Organism: Rhodovulum euryhalinum. Proteins placed by automatic annotation (unreviewed entries).

Member: anhydro-N-acetylmuramic acid kinase (EC 2.7.1.170). Genes: anmK (EV655_10912, A0A4R2KIT7)
  1,6-anhydro-N-acetyl-beta-muramate + ATP + H2O = N-acetyl-D-muramate 6-phosphate + ADP + H(+) [RHEA:24952]

Pathway: 1,6-anhydro-N-acetylmuramate degradation (amino-sugar metabolism) in Rhodovulum euryhalinum.
